Biotin metabolism in unclassified Faecalibacterium (metagenomic species pangenome msp_0879)
Subsystem of Gut microbiome atlas model msp_0879, a genome-scale metabolic model of unclassified Faecalibacterium (metagenomic species pangenome msp_0879). It holds 3 reactions.
The model file names no subsystems; reactions are grouped by the subsystem or pathway that their identifiers have in BiGG, VMH, KEGG or MetaCyc, so a group may be only a fragment of its pathway.

1. Biotin:CoA ligase (AMP-forming), EC 6.2.1.11, 6.3.4.9, 6.3.4.10, 6.3.4.11, 6.3.4.15
   PPi + Biotinyl-5-AMP → ATP + H+ + BIOT  (cytosol)

2. 6-Carboxyhexanoyl-CoA:L-alanine C-carboxyhexanoyltransferase, EC 2.3.1.47
   L-Alanine + H+ + Pimeloyl-CoA → CoA + CO2 + 8-Amino-7-oxononanoate  (cytosol)

3. Biotinyl-5'-AMP:apo-[carboxylase] ligase (AMP-forming), EC 6.3.4.9, 6.3.4.10, 6.3.4.11, 6.3.4.15
   Biotinyl-5-AMP + Apo-[carboxylase] → AMP + Holo-[carboxylase]  (cytosol)